EMBL GEMs Colwellia marinimaniae MTCD1: PHAs Metabolism
Organism: Colwellia marinimaniae MTCD1
10 reactions and 1 gene.
The model file names no subsystems; reactions are grouped by the subsystem or pathway that their identifiers have in BiGG, VMH, KEGG or MetaCyc, so a group may be only a fragment of its pathway.

1. 3 Hydroxyacyl ACPCoA Transacylase (3HAACOAT100)
   (R)-3-Hydroxydecanoyl-[acyl-carrier protein] + CoA <-> Acyl carrier protein + (R)-Hydroxydecanoyl-CoA  (cytosol)

2. 3 Hydroxyacyl ACPCoA Transacylase (3HAACOAT120)
   (R)-3-Hydroxydodecanoyl-[acyl-carrier protein] + CoA <-> Acyl carrier protein + (R)-3-Hydroxydodecanoyl-CoA  (cytosol)

3. 3 Hydroxyacyl ACPCoA Transacylase (3HAACOAT140)
   (R)-3-Hydroxytetradecanoyl-[acyl-carrier protein] + CoA <-> Acyl carrier protein + (R)-3-hydroxytetradecanoyl-coa  (cytosol)

4. 3 Hydroxyacyl ACPCoA Transacylase (3HAACOAT60)
   (R)-3-Hydroxyhexanoyl-[acyl-carrier protein] + CoA <-> Acyl carrier protein + (R)-Hydroxyhexanoyl-CoA  (cytosol)

5. 3 Hydroxyacyl ACPCoA Transacylase (3HAACOAT80)
   (R)-3-Hydroxyoctanoyl-[acyl-carrier protein] + CoA <-> Acyl carrier protein + (R)-Hydroxyoctanoyl-CoA  (cytosol)

6. 3R  3 Hydroxyacyl CoANADP oxidoreductase (RHACOAR80), EC 1.1.1.36
   3-Oxooctanoyl-CoA + H+ + NADPH <-> NADP+ + (R)-Hydroxyoctanoyl-CoA  (cytosol)
   Genes: WP_057181127.1

7. 3R  3 Hydroxyacyl CoANADP oxidoreductase (RHACOAR60), EC 1.1.1.36
   3-Oxohexanoyl-CoA + H+ + NADPH <-> NADP+ + (R)-Hydroxyhexanoyl-CoA  (cytosol)
   Genes: WP_057181127.1

8. 3R  3 Hydroxyacyl CoANADP oxidoreductase (RHACOAR140), EC 1.1.1.36
   3-Oxotetradecanoyl-CoA + H+ + NADPH <-> NADP+ + (R)-3-hydroxytetradecanoyl-coa  (cytosol)
   Genes: WP_057181127.1

9. R  Hydroxyacyl CoANADP oxidoreductase (RHACOAR120)
   3-Oxododecanoyl-CoA + H+ + NADPH <-> NADP+ + (R)-3-Hydroxydodecanoyl-CoA  (cytosol)
   Genes: WP_057181127.1

10. 3R  3 Hydroxyacyl CoANADP oxidoreductase (RHACOAR100), EC 1.1.1.36
   3-Oxodecanoyl-CoA + H+ + NADPH <-> NADP+ + (R)-Hydroxydecanoyl-CoA  (cytosol)
   Genes: WP_057181127.1